Thiamine diphosphate biosynthesis in Longispora fulva

Class: Cofactor biosynthesis. Proteins placed by automatic annotation (unreviewed entries).

Sub-pathway: 4-amino-2-methyl-5-diphosphomethylpyrimidine from 5-amino-1-(5-phospho-D-ribosyl)imidazole
Step 2 of 3: hydroxymethylpyrimidine kinase (EC 2.7.1.49); phosphooxymethylpyrimidine kinase (EC 2.7.4.7). Genes: IW245_006316 (A0A8J7GN51)
  4-amino-5-hydroxymethyl-2-methylpyrimidine + ATP = 4-amino-2-methyl-5-(phosphooxymethyl)pyrimidine + ADP + H(+) [RHEA:23096]
  4-amino-2-methyl-5-(phosphooxymethyl)pyrimidine + ATP = 4-amino-2-methyl-5-(diphosphooxymethyl)pyrimidine + ADP [RHEA:19893]

Sub-pathway: thiamine phosphate from 4-amino-2-methyl-5-diphosphomethylpyrimidine and 4-methyl-5-(2-phosphoethyl)-thiazole
Step 1 of 1: thiamine phosphate synthase (EC 2.5.1.3). Genes: thiE (IW245_006311, A0A8J7KZ40)
  2-(2-carboxy-4-methylthiazol-5-yl)ethyl phosphate + 4-amino-2-methyl-5-(diphosphooxymethyl)pyrimidine + 2 H(+) = thiamine phosphate + CO2 + diphosphate [RHEA:47848]
  4-methyl-5-(2-phosphooxyethyl)-thiazole + 4-amino-2-methyl-5-(diphosphooxymethyl)pyrimidine + H(+) = thiamine phosphate + diphosphate [RHEA:22328]
  2-[(2R,5Z)-2-carboxy-4-methylthiazol-5(2H)-ylidene]ethyl phosphate + 4-amino-2-methyl-5-(diphosphooxymethyl)pyrimidine + 2 H(+) = thiamine phosphate + CO2 + diphosphate [RHEA:47844]

Sub-pathway: thiamine diphosphate from thiamine phosphate
Step 1 of 1: thiamine-phosphate kinase (EC 2.7.4.16). Genes: thiL (IW245_007250, A0A8J7GMI2)
  thiamine phosphate + ATP = thiamine diphosphate + ADP [RHEA:15913]

Not placed at a step:
Member: phosphomethylpyrimidine synthase (EC 4.1.99.17). Genes: thiC (IW245_006317, A0A8J7GNB7)
  5-amino-1-(5-phospho-beta-D-ribosyl)imidazole + S-adenosyl-L-methionine = 4-amino-2-methyl-5-(phosphooxymethyl)pyrimidine + CO + 5'-deoxyadenosine + formate + L-methionine + 3 H(+) [RHEA:24840]
Member: thiazole synthase (EC 2.8.1.10). Genes: thiG (IW245_006314, A0A8J7GV68)
  [ThiS sulfur-carrier protein]-C-terminal-Gly-aminoethanethioate + 2-iminoacetate + 1-deoxy-D-xylulose 5-phosphate = [ThiS sulfur-carrier protein]-C-terminal Gly-Gly + 2-[(2R,5Z)-2-carboxy-4-methylthiazol-5(2H)-ylidene]ethyl phosphate + 2 H2O + H(+) [RHEA:26297]
